DNA replication in Corynebacterium falsenii

Class: Genetic information processing. Proteins placed by automatic annotation (unreviewed entries).

Member: ribonucleoside-diphosphate reductase (EC 1.17.4.1). Genes: nrdF (D3M95_10795, A0A418Q4M9), nrdE (D3M95_10805, A0A418Q4N4)
  a 2'-deoxyribonucleoside 5'-diphosphate + [thioredoxin]-disulfide + H2O = a ribonucleoside 5'-diphosphate + [thioredoxin]-dithiol [RHEA:23252]
